Tricarboxylic acid cycle in Gordonia jinghuaiqii

Class: Carbohydrate metabolism. Proteins placed by automatic annotation (unreviewed entries).

Sub-pathway: succinyl-CoA from 2-oxoglutarate (dehydrogenase route)
Step 1 of 1: dihydrolipoyllysine-residue succinyltransferase (EC 2.3.1.61); oxoglutarate dehydrogenase (succinyl-transferring) (EC 1.2.4.2). Genes: H1R19_09155 (A0A7D7LTU0)
  N(6)-[(R)-dihydrolipoyl]-L-lysyl-[protein] + succinyl-CoA = N(6)-[(R)-S(8)-succinyldihydrolipoyl]-L-lysyl-[protein] + CoA [RHEA:15213]
  N(6)-[(R)-lipoyl]-L-lysyl-[protein] + 2-oxoglutarate + H(+) = N(6)-[(R)-S(8)-succinyldihydrolipoyl]-L-lysyl-[protein] + CO2 [RHEA:12188]

Sub-pathway: succinate from succinyl-CoA (ligase route)
Step 1 of 1: succinate--CoA ligase (ADP-forming) (EC 6.2.1.5); succinate--CoA ligase (GDP-forming) (EC 6.2.1.4). Genes: sucC (H1R19_06575, A0A7D7LXJ7), sucD (H1R19_06580, A0A7D7LZV2)
  succinate + ATP + CoA = succinyl-CoA + ADP + phosphate [RHEA:17661]
  GTP + succinate + CoA = succinyl-CoA + GDP + phosphate [RHEA:22120]

Sub-pathway: fumarate from succinate (eukaryal route)
Step 1 of 1: succinate dehydrogenase (EC 1.3.5.1). Genes: H1R19_08595 (A0A7D7R225)
  a quinone + succinate = fumarate + a quinol [RHEA:40523]

Sub-pathway: (S)-malate from fumarate
Step 1 of 1: fumarate hydratase (EC 4.2.1.2). Genes: fumC (H1R19_08045, A0A7D7RCX4)
  (S)-malate = fumarate + H2O [RHEA:12460]

Sub-pathway: oxaloacetate from (S)-malate (quinone route)
Step 1 of 1: malate dehydrogenase (quinone) (EC 1.1.5.4). Genes: mqo (H1R19_10260, A0A7D7R002)
  (S)-malate + a quinone = a quinol + oxaloacetate [RHEA:46012]

Sub-pathway: isocitrate from oxaloacetate
Step 1 of 2: citrate synthase (unknown stereospecificity) (EC 2.3.3.16); citrate (Si)-synthase (EC 2.3.3.1). Genes: H1R19_06150 (A0A7D7LY89)
  oxaloacetate + acetyl-CoA + H2O = citrate + CoA + H(+) [RHEA:16845]
Step 2 of 2: aconitate hydratase (EC 4.2.1.3); 2-methylisocitrate dehydratase (EC 4.2.1.99). Genes: H1R19_11565 (A0A7D7LVI4)
  citrate = D-threo-isocitrate [RHEA:10336]
  (2S,3R)-3-hydroxybutane-1,2,3-tricarboxylate = 2-methyl-cis-aconitate + H2O [RHEA:17941]

Not placed at a step:
Other members. Genes: H1R19_06090 (A0A7D7R440)
